L-leucine biosynthesis in Natronococcus occultus SP4

Class: Amino-acid biosynthesis. Proteins placed by automatic annotation (unreviewed entries).

Sub-pathway: L-leucine from 3-methyl-2-oxobutanoate
Step 2 of 4: 3-isopropylmalate dehydratase (EC 4.2.1.33). Genes: leuC (Natoc_2722, L0JZL2), Natoc_2721 (L0K0F1)
  (2R,3S)-3-isopropylmalate = (2S)-2-isopropylmalate [RHEA:32287]
Step 4 of 4: branched-chain-amino-acid transaminase (EC 2.6.1.42). Genes: ilvE (Natoc_2628, L0K1H4)
  L-leucine + 2-oxoglutarate = 4-methyl-2-oxopentanoate + L-glutamate [RHEA:18321]
  L-valine + 2-oxoglutarate = 3-methyl-2-oxobutanoate + L-glutamate [RHEA:24813]
  L-isoleucine + 2-oxoglutarate = (S)-3-methyl-2-oxopentanoate + L-glutamate [RHEA:24801]
